Pathway: Glycine, serine and threonine metabolism - Pantoea eucrina
KEGG pathway per00260
Organism: Pantoea eucrina (Prokaryotes > Bacteria > Enterobacteria > Pantoea)
Derived from the reference map by orthology, which does not show that the pathway is active here.
Class: Metabolism > Amino acid metabolism

Betaine degradation, bacteria, betaine => pyruvate (module M00975, complete in this genome)
(1) Betaine => N,N-Dimethylglycine. Betaine + NADH + H+ + Oxygen <=> N,N-Dimethylglycine + NAD+ + Formaldehyde + H2O (R13016, EC 1.14.13.251). Catalysed by glycine betaine monooxygenase A: LAC65_09520; glycine betaine monooxygenase B: LAC65_09515.
(2) N,N-Dimethylglycine => Sarcosine. N,N-Dimethylglycine + 2 Oxidized ferredoxin + H2O <=> Sarcosine + Formaldehyde + 2 Reduced ferredoxin + 2 H+ (R13028, EC 1.5.7.3). Catalysed by N,N-dimethylglycine/sarcosine dehydrogenase: dgcA (LAC65_09540); N,N-dimethylglycine/sarcosine dehydrogenase ferredoxin subunit: LAC65_09535; N,N-dimethylglycine/sarcosine catabolism electron transfer flavoprotein subunit alpha: LAC65_09530; N,N-dimethylglycine/sarcosine catabolism electron transfer flavoprotein subunit beta: LAC65_09525.
(3) Sarcosine => Glycine. Sarcosine + H2O + Oxygen <=> Glycine + Formaldehyde + Hydrogen peroxide (R00610, EC 1.5.3.1). Catalysed by sarcosine oxidase, subunit alpha: LAC65_09580; sarcosine oxidase, subunit beta: LAC65_09570; sarcosine oxidase, subunit delta: LAC65_09575; sarcosine oxidase, subunit gamma: LAC65_09585. Alternatively: Sarcosine + Tetrahydrofolate + Oxygen <=> Glycine + 5,10-Methylenetetrahydrofolate + Hydrogen peroxide (R12967, EC 1.5.3.24). Catalysed by sarcosine oxidase, subunit alpha: LAC65_09580; sarcosine oxidase, subunit beta: LAC65_09570; sarcosine oxidase, subunit delta: LAC65_09575; sarcosine oxidase, subunit gamma: LAC65_09585. Alternatively: Sarcosine + 2 Oxidized ferredoxin + H2O <=> Glycine + Formaldehyde + 2 Reduced ferredoxin + 2 H+ (R13029, EC 1.5.7.3). Catalysed by N,N-dimethylglycine/sarcosine dehydrogenase: dgcA; N,N-dimethylglycine/sarcosine dehydrogenase ferredoxin subunit: LAC65_09535; N,N-dimethylglycine/sarcosine catabolism electron transfer flavoprotein subunit alpha: LAC65_09530; N,N-dimethylglycine/sarcosine catabolism electron transfer flavoprotein subunit beta: LAC65_09525.
(4) Glycine <=> L-Serine. 5,10-Methylenetetrahydrofolate + Glycine + H2O <=> Tetrahydrofolate + L-Serine (R00945, EC 2.1.2.1). Catalysed by glycine hydroxymethyltransferase: LAC65_09565, LAC65_11965.
(5) L-Serine => Pyruvate. L-Serine <=> Pyruvate + Ammonia (R00220, EC 4.3.1.17, 4.3.1.19). Catalysed by L-serine dehydratase: LAC65_08505, LAC65_09560; threonine dehydratase: ilvA (LAC65_15255).

Threonine biosynthesis, aspartate => homoserine => threonine (module M00018, complete in this genome)
(1) L-Aspartate => 4-Phospho-L-aspartate. ATP + L-Aspartate <=> ADP + 4-Phospho-L-aspartate (R00480, EC 2.7.2.4). Catalysed by aspartate kinase: lysC (LAC65_00920); bifunctional aspartokinase / homoserine dehydrogenase 1: thrA (LAC65_02310); bifunctional aspartokinase / homoserine dehydrogenase 2: LAC65_15400.
(2) 4-Phospho-L-aspartate => L-Aspartate 4-semialdehyde. L-Aspartate 4-semialdehyde + Orthophosphate + NADP+ <=> 4-Phospho-L-aspartate + NADPH + H+ (R02291, EC 1.2.1.11). Catalysed by aspartate-semialdehyde dehydrogenase: asd (LAC65_00935).
(3) L-Aspartate 4-semialdehyde <=> L-Homoserine. L-Homoserine + NAD+ <=> L-Aspartate 4-semialdehyde + NADH + H+ (R01773, EC 1.1.1.3). Catalysed by bifunctional aspartokinase / homoserine dehydrogenase 1: thrA; bifunctional aspartokinase / homoserine dehydrogenase 2: LAC65_15400. Alternatively: L-Homoserine + NADP+ <=> L-Aspartate 4-semialdehyde + NADPH + H+ (R01775, EC 1.1.1.3). Catalysed by bifunctional aspartokinase / homoserine dehydrogenase 1: thrA; bifunctional aspartokinase / homoserine dehydrogenase 2: LAC65_15400.
(4) L-Homoserine => O-Phospho-L-homoserine. ATP + L-Homoserine <=> ADP + O-Phospho-L-homoserine (R01771, EC 2.7.1.39). Catalysed by homoserine kinase: thrB (LAC65_02315).
(5) O-Phospho-L-homoserine => L-Threonine. O-Phospho-L-homoserine + H2O <=> L-Threonine + Orthophosphate (R01466, EC 4.2.3.1). Catalysed by threonine synthase: thrC (LAC65_02320).

Serine biosynthesis, glycerate-3P => serine (module M00020, complete in this genome)
(1) 3-Phospho-D-glycerate <=> 3-Phosphonooxypyruvate. 3-Phospho-D-glycerate + NAD+ <=> 3-Phosphonooxypyruvate + NADH + H+ (R01513, EC 1.1.1.95). Catalysed by D-3-phosphoglycerate dehydrogenase / 2-oxoglutarate reductase: serA (LAC65_13010).
(2) 3-Phosphonooxypyruvate <=> O-Phospho-L-serine. O-Phospho-L-serine + 2-Oxoglutarate <=> 3-Phosphonooxypyruvate + L-Glutamate (R04173, EC 2.6.1.52). Catalysed by phosphoserine aminotransferase: serC (LAC65_05450).
(3) O-Phospho-L-serine => L-Serine. O-Phospho-L-serine + H2O <=> L-Serine + Orthophosphate (R00582, EC 3.1.3.3). Catalysed by phosphoserine phosphatase: serB (LAC65_02240).

Betaine biosynthesis, choline => betaine (module M00555, complete in this genome)
(1) Choline => Betaine aldehyde. Choline + Acceptor <=> Betaine aldehyde + Reduced acceptor (R01025, EC 1.1.99.1). Catalysed by choline dehydrogenase: betA (LAC65_17285).
(2) Betaine aldehyde => Betaine. Betaine aldehyde + NAD+ + H2O <=> Betaine + NADH + 2 H+ (R02565, EC 1.2.1.8). Catalysed by betaine-aldehyde dehydrogenase: betB (LAC65_17280). Alternatively: Betaine aldehyde + NADP+ + H2O <=> Betaine + NADPH + 2 H+ (R02566, EC 1.2.1.8). Catalysed by betaine-aldehyde dehydrogenase: betB.

Glycine cleavage system (module M00621, complete in this genome)
(1) Glycine + Lipoylprotein <=> [Protein]-S8-aminomethyldihydrolipoyllysine + CO2 (R03425, EC 1.4.4.2). Catalysed by glycine cleavage system P protein (glycine dehydrogenase): gcvP (LAC65_12960).
(2) [Protein]-S8-aminomethyldihydrolipoyllysine + Tetrahydrofolate <=> Dihydrolipoylprotein + 5,10-Methylenetetrahydrofolate + Ammonia (R04125, EC 2.1.2.10). Catalysed by glycine cleavage system T protein (aminomethyltransferase): gcvT (LAC65_12970).
(3) Dihydrolipoylprotein => Lipoylprotein. Dihydrolipoylprotein + NAD+ <=> Lipoylprotein + NADH + H+ (R03815, EC 1.8.1.4). Catalysed by dihydrolipoyl dehydrogenase: lpdA (LAC65_02710).
(4) From the substrate of step 2: Glycine + Tetrahydrofolate => Ammonia + 5,10-Methylenetetrahydrofolate. Glycine + Tetrahydrofolate + NAD+ <=> 5,10-Methylenetetrahydrofolate + Ammonia + CO2 + NADH + H+ (R01221, EC 1.4.1.27). Catalysed by glycine cleavage system P protein (glycine dehydrogenase): gcvP; dihydrolipoyl dehydrogenase: lpdA; glycine cleavage system T protein (aminomethyltransferase): gcvT; glycine cleavage system H protein: gcvH (LAC65_12965).

Further reactions
L-Aspartate 4-semialdehyde => L-2,4-Diaminobutanoate. L-Glutamate + L-Aspartate 4-semialdehyde <=> 2-Oxoglutarate + L-2,4-Diaminobutanoate (R06977, EC 2.6.1.76). Catalysed by diaminobutyrate-2-oxoglutarate transaminase: LAC65_16965.
L-2,4-Diaminobutanoate => 1,3-Diaminopropane. L-2,4-Diaminobutanoate <=> 1,3-Diaminopropane + CO2 (R07650, EC 4.1.1.86). Catalysed by L-2,4-diaminobutyrate decarboxylase: LAC65_16960.
L-Threonine <=> Glycine. L-Threonine <=> Glycine + Acetaldehyde (R00751, EC 4.1.2.48). Catalysed by threonine aldolase: ltaE (LAC65_05335).
Glycine <=> L-2-Amino-3-oxobutanoic acid. Acetyl-CoA + Glycine <=> CoA + L-2-Amino-3-oxobutanoic acid (R00371, EC 2.3.1.29). Catalysed by glycine C-acetyltransferase: LAC65_15580.
Glycine <=> L-Allothreonine. L-Allothreonine <=> Glycine + Acetaldehyde (R06171, EC 4.1.2.48). Catalysed by threonine aldolase: ltaE.
L-Allothreonine => L-2-Amino-3-oxobutanoic acid. L-Allothreonine + NADP+ <=> L-2-Amino-3-oxobutanoic acid + NADPH + H+ (R10851, EC 1.1.1.381). Catalysed by 3-hydroxy acid dehydrogenase / malonic semialdehyde reductase: ydfG (LAC65_07565).
L-Threonine => 2-Oxobutanoate. L-Threonine <=> 2-Oxobutanoate + Ammonia (R00996, EC 4.3.1.19). Catalysed by threonine dehydratase: ilvA.
L-Threonine => L-2-Amino-3-oxobutanoic acid. L-Threonine + NAD+ <=> L-2-Amino-3-oxobutanoic acid + NADH + H+ (R01465, EC 1.1.1.103). Catalysed by threonine 3-dehydrogenase: tdh (LAC65_15575).
D-Serine <=> Pyruvate. D-Serine <=> Pyruvate + Ammonia (R00221, EC 4.3.1.18). Catalysed by D-serine dehydratase: LAC65_17775.
L-Serine => Phosphatidylserine. CDP-diacylglycerol + L-Serine <=> CMP + Phosphatidylserine (R01800, EC 2.7.8.8). Catalysed by CDP-diacylglycerol---serine O-phosphatidyltransferase: pssA (LAC65_12290).
L-Serine => L-Tryptophan. L-Serine + Indoleglycerol phosphate <=> L-Tryptophan + D-Glyceraldehyde 3-phosphate + H2O (R02722, EC 4.2.1.20). Catalysed by tryptophan synthase alpha chain: trpA (LAC65_08155); tryptophan synthase beta chain: trpB (LAC65_08150).
D-Glycerate <=> Hydroxypyruvate. D-Glycerate + NAD+ <=> Hydroxypyruvate + NADH + H+ (R01388, EC 1.1.1.29, 1.1.1.81). Catalysed by glycerate dehydrogenase: LAC65_17655; glyoxylate/hydroxypyruvate/2-ketogluconate reductase: ghrB (LAC65_00080); glyoxylate/hydroxypyruvate reductase: ghrA (LAC65_06385).
D-Glycerate <=> Hydroxypyruvate. D-Glycerate + NADP+ <=> Hydroxypyruvate + NADPH + H+ (R01392, EC 1.1.1.79, 1.1.1.81). Catalysed by glyoxylate/hydroxypyruvate/2-ketogluconate reductase: ghrB; glyoxylate/hydroxypyruvate reductase: ghrA.
D-Glycerate => 2-Phospho-D-glycerate. D-Glycerate + ATP <=> 2-Phospho-D-glycerate + ADP (R08572, EC 2.7.1.165). Catalysed by glycerate 2-kinase: LAC65_12635.
2-Phospho-D-glycerate <=> 3-Phospho-D-glycerate (R01518, EC 5.4.2.11). Catalysed by 2,3-bisphosphoglycerate-dependent phosphoglycerate mutase: gpmA (LAC65_04745); 2,3-bisphosphoglycerate-dependent phosphoglycerate mutase: gpmB (LAC65_02280).

Modules complete in this genome
Serine biosynthesis, glycerate-3P => serine (M00020)
Threonine biosynthesis, aspartate => homoserine => threonine (M00018)
Betaine biosynthesis, choline => betaine (M00555)
Glycine cleavage system (M00621)
Betaine degradation, bacteria, betaine => pyruvate (M00975)
